Target: Mfsd11
Organism: Mus musculus (translated from human by orthology)
Evidence: text mining, prediction, high-throughput screens or automatic expansion of pathway diagrams; not curated as such by hand
Identifier: Q8BJ51
Protein name: UNC93-like protein MFSD11

Text-mined or predicted regulation:
Transcription factors without a cited paper, each regulates transcription of Mfsd11: Cebpa, Ctcf, Egr1, Ets1, Fos, Foxa1, Gata3, Mitf, Prdm14, Sox2, Stat1, Tfap2c [PAZAR, DoRothEA confidence D]; E2f1, Hmgn3, Mxi1, Rara, Sox13, Srebf1, Tfdp1, Thap1, Zbtb11, Zbtb33, Zhx2, Znf639 [ReMap, DoRothEA confidence D]; E2f4, Znf263 [ENCODE-proximal, PAZAR, DoRothEA confidence D]